Pathway: Starch and sucrose metabolism - Klebsiella grimontii
KEGG pathway kgr00500
Organism: Klebsiella grimontii (Prokaryotes > Bacteria > Enterobacteria > Klebsiella)
Genes are placed on KEGG's reference pathway by orthology. The organism may not use every step.
Class: Metabolism > Carbohydrate metabolism

Trehalose biosynthesis, D-glucose-1P => trehalose (module M00565, complete in this genome):
1. D-Glucose 1-phosphate => ADP-glucose. ATP + D-Glucose 1-phosphate <=> Diphosphate + ADP-glucose (R00948, EC 2.7.7.27). Catalysed by glucose-1-phosphate adenylyltransferase: glgC (JJJ10_01820).
2. ADP-glucose => Amylose. ADP-glucose + Amylose <=> ADP + Amylose (R02421, EC 2.4.1.21). Catalysed by starch synthase: glgA (JJJ10_01825).
3. Amylose <=> Starch (R02110, EC 2.4.1.18). Catalysed by 1,4-alpha-glucan branching enzyme: glgB (JJJ10_01810).
4. Starch => Maltodextrin. Starch + n H2O <=> (n+1) Maltodextrin (R11261, EC 3.2.1.68). Catalysed by isoamylase: glgX (JJJ10_14230).
5. Maltodextrin <=> 1-alpha-D-[(1->4)-alpha-D-Glucosyl](n-1)-alpha-D-glucopyranoside (R01824, EC 5.4.99.15). Catalysed by (1->4)-alpha-D-glucan 1-alpha-D-glucosylmutase: treY (JJJ10_14235).
6. 1-alpha-D-[(1->4)-alpha-D-Glucosyl](n-1)-alpha-D-glucopyranoside => alpha,alpha-Trehalose. 1-alpha-D-[(1->4)-alpha-D-Glucosyl](n-1)-alpha-D-glucopyranoside + H2O <=> alpha,alpha-Trehalose + Maltodextrin (R11256, EC 3.2.1.141). Catalysed by maltooligosyltrehalose trehalohydrolase: treZ (JJJ10_14240).

Glycogen degradation, glycogen => glucose-6P (module M00855, complete in this genome):
1. Starch => D-Glucose 1-phosphate. Starch + Orthophosphate <=> Amylose + D-Glucose 1-phosphate (R02111, EC 2.4.1.1). Catalysed by glycogen phosphorylase: glgP (JJJ10_01830), malP (JJJ10_01880); 4-alpha-glucanotransferase: malQ (JJJ10_01885); pullulanase: pulA (JJJ10_22985); glycogen debranching enzyme: glgX (JJJ10_01815).
2. D-Glucose 1-phosphate <=> D-Glucose 6-phosphate (R08639, EC 5.4.2.2). Catalysed by phosphoglucomutase: pgm (JJJ10_19770).

Further reactions:
D-Glucose 1-phosphate => UDP-glucose. UTP + D-Glucose 1-phosphate <=> Diphosphate + UDP-glucose (R00289, EC 2.7.7.9). Catalysed by UTP--glucose-1-phosphate uridylyltransferase: galF (JJJ10_09225), galU (JJJ10_11725).
D-Glucose => D-Glucose 6-phosphate. ATP + D-Glucose <=> ADP + D-Glucose 6-phosphate (R00299, EC 2.7.1.2). Catalysed by glucokinase: glk (JJJ10_07830).
alpha,alpha-Trehalose => D-Glucose. alpha,alpha-Trehalose + H2O <=> 2 D-Glucose (R00010, EC 3.2.1.28). Catalysed by alpha,alpha-trehalase: JJJ10_01330, JJJ10_11310.
D-Glucose 6-phosphate <=> D-Fructose 6-phosphate (R00771, EC 5.3.1.9). Catalysed by glucose-6-phosphate isomerase: pgi (JJJ10_26055).
UDP-glucose + D-Glucose 6-phosphate => alpha,alpha'-Trehalose 6-phosphate. UDP-glucose + alpha-D-Glucose 6-phosphate <=> UDP + alpha,alpha'-Trehalose 6-phosphate (R02737, EC 2.4.1.15). Catalysed by trehalose 6-phosphate synthase: otsA (JJJ10_10780).
alpha,alpha'-Trehalose 6-phosphate => D-Glucose + D-Glucose 6-phosphate. H2O + alpha,alpha'-Trehalose 6-phosphate <=> D-Glucose + D-Glucose 6-phosphate (R00837, EC 3.2.1.122, 3.2.1.93). Catalysed by trehalose-6-phosphate hydrolase: treC (JJJ10_24915); maltose-6'-phosphate glucosidase: JJJ10_00110, JJJ10_09645.
alpha,alpha'-Trehalose 6-phosphate => alpha,alpha-Trehalose. alpha,alpha'-Trehalose 6-phosphate + H2O <=> alpha,alpha-Trehalose + Orthophosphate (R02778, EC 3.1.3.12). Catalysed by trehalose 6-phosphate phosphatase: otsB (JJJ10_10775).
alpha,alpha-Trehalose => alpha,alpha'-Trehalose 6-phosphate. alpha,alpha-Trehalose + Protein N(pi)-phospho-L-histidine <=> alpha,alpha'-Trehalose 6-phosphate + Protein histidine (R02780, EC 2.7.1.201). Catalysed by sugar PTS system EIIA component: crr (JJJ10_07685); trehalose PTS system EIIBC or EIIBCA component: treB (JJJ10_24910).
Cellobiose => D-Glucose. Cellobiose + H2O <=> 2 D-Glucose (R00306, EC 3.2.1.21). Catalysed by beta-glucosidase: bglX (JJJ10_08815), JJJ10_11325, JJJ10_16155.
Cellobiose => 6-Phospho-beta-D-glucosyl-(1,4)-D-glucose. Protein N(pi)-phospho-L-histidine + Cellobiose <=> Protein histidine + 6-Phospho-beta-D-glucosyl-(1,4)-D-glucose (R11172, EC 2.7.1.205). Catalysed by cellobiose PTS system EIIA component: JJJ10_00230, JJJ10_06180, chbA (JJJ10_16320), JJJ10_26325; cellobiose PTS system EIIB component: JJJ10_00240, JJJ10_06190, JJJ10_15645, chbB (JJJ10_16330), JJJ10_24930, JJJ10_26320; cellobiose PTS system EIIC component: JJJ10_00235, JJJ10_05260, JJJ10_06185, JJJ10_06195, celB (JJJ10_13710), chbC (JJJ10_16325), JJJ10_24035, celB (JJJ10_24920).
6-Phospho-beta-D-glucosyl-(1,4)-D-glucose => D-Glucose 6-phosphate + D-Glucose. 6-Phospho-beta-D-glucosyl-(1,4)-D-glucose + H2O <=> D-Glucose + D-Glucose 6-phosphate (R00839, EC 3.2.1.86). Catalysed by 6-phospho-beta-glucosidase: JJJ10_16310, JJJ10_24925; 6-phospho-beta-glucosidase: JJJ10_04715, JJJ10_05265, JJJ10_06210, JJJ10_06295, JJJ10_07395, ascB (JJJ10_08775), JJJ10_12715, JJJ10_18955, JJJ10_20740.
Cellodextrin => Cellobiose + D-Glucose. Cellodextrin + (n-2) H2O <=> (n-2) D-Glucose + Cellobiose (R02887, EC 3.2.1.21). Catalysed by beta-glucosidase: bglX, JJJ10_11325, JJJ10_16155.
Starch <=> Dextrin + Maltose (R02112, EC 3.2.1.1). Catalysed by alpha-amylase: JJJ10_00995, amyA (JJJ10_10635); maltose alpha-D-glucosyltransferase / alpha-amylase: JJJ10_12465.
Maltose => D-Glucose. Maltose + H2O <=> 2 D-Glucose (R00028, EC 3.2.1.20). Catalysed by alpha-glucosidase: JJJ10_18930, malZ (JJJ10_21740).
Maltose <=> alpha,alpha-Trehalose (R01557, EC 5.4.99.16). Catalysed by maltose alpha-D-glucosyltransferase / alpha-amylase: JJJ10_12465.
Maltose => Maltose 6'-phosphate. Protein N(pi)-phospho-L-histidine + Maltose <=> Protein histidine + Maltose 6'-phosphate (R04111, EC 2.7.1.208). Catalysed by alpha-glucoside PTS system EIICB component: JJJ10_00105, JJJ10_00525, JJJ10_09640; sugar PTS system EIIA component: crr; maltose/glucose PTS system EIICB component: JJJ10_12760.
Maltose 6'-phosphate => D-Glucose + D-Glucose 6-phosphate. H2O + Maltose 6'-phosphate <=> D-Glucose + D-Glucose 6-phosphate (R00838, EC 3.2.1.122). Catalysed by maltose-6'-phosphate glucosidase: JJJ10_00110, JJJ10_09645.
Maltose => D-Glucose + Amylose. Amylose + n D-Glucose <=> n Maltose (R05196, EC 2.4.1.25). Catalysed by 4-alpha-glucanotransferase: malQ.
Maltodextrin => Maltose. Maltodextrin + H2O <=> Maltose (R11262, EC 3.2.1.1). Catalysed by alpha-amylase: JJJ10_00995, amyA; maltose alpha-D-glucosyltransferase / alpha-amylase: JJJ10_12465.
Sucrose => D-Glucose + D-Fructose. Sucrose + H2O <=> D-Fructose + D-Glucose (R00801, EC 3.2.1.20, 3.2.1.26). Catalysed by alpha-glucosidase: JJJ10_18930, malZ; beta-fructofuranosidase: JJJ10_05200, JJJ10_20715.
D-Fructose => D-Fructose 6-phosphate. ATP + D-Fructose <=> ADP + D-Fructose 6-phosphate (R00760, EC 2.7.1.4). Catalysed by fructokinase: JJJ10_00505, JJJ10_06175, JJJ10_13785, JJJ10_20700, mak (JJJ10_21780).
Sucrose => Sucrose 6-phosphate. Sucrose + Protein N(pi)-phospho-L-histidine <=> Sucrose 6-phosphate + Protein histidine (R00811, EC 2.7.1.211). Catalysed by sucrose PTS system EIIBCA or EIIBC component: JJJ10_20710.
Sucrose 6-phosphate => D-Fructose + D-Glucose 6-phosphate. Sucrose 6-phosphate + H2O <=> D-Fructose + D-Glucose 6-phosphate (R03921, EC 3.2.1.26). Catalysed by beta-fructofuranosidase: JJJ10_05200, JJJ10_20715.
UDP-glucose => Cellulose. UDP-glucose + Cellulose <=> UDP + Cellulose (R02889, EC 2.4.1.12). Catalysed by cellulose synthase (UDP-forming): bcsA (JJJ10_01190), bcsA (JJJ10_01250).
beta-D-Glucoside => D-Glucose. beta-D-Glucoside + H2O <=> D-Glucose + ROH (R03527, EC 3.2.1.21). Catalysed by beta-glucosidase: bglX, JJJ10_11325, JJJ10_16155.

Modules complete in this genome:
Trehalose biosynthesis, D-glucose-1P => trehalose (M00565)
Glycogen degradation, glycogen => glucose-6P (M00855)
Glycogen biosynthesis, glucose-1P => glycogen/starch (M00854)
